Organism: Xanthobacter versatilis. Proteins placed by automatic annotation (unreviewed entries).

Sub-pathway: IMP from hypoxanthine
Step 1 of 1: hypoxanthine phosphoribosyltransferase (EC 2.4.2.8). Genes: Xaut_0023 (A7IB89)
  GMP + diphosphate = guanine + 5-phospho-alpha-D-ribose 1-diphosphate [RHEA:25424]
  IMP + diphosphate = hypoxanthine + 5-phospho-alpha-D-ribose 1-diphosphate [RHEA:17973]

Pathway: IMP biosynthesis via salvage pathway (purine metabolism) in Xanthobacter versatilis.
